Organism: Beta vulgaris subsp. vulgaris
Source: MapMan bin assignment (MapMan store resource 534)

Genes assigned to this bin (1):
- bv1_010300_yuws

MapMan bin: Carbohydrate metabolism > nucleotide sugar biosynthesis > UDP-D-glucuronic acid biosynthesis > myo-inositol oxidation pathway (MIOP) > multifunctional UDP-monosaccharide pyrophosphorylase
Identifier: 3.13.3.2.3
Parent bin: Carbohydrate metabolism > nucleotide sugar biosynthesis > UDP-D-glucuronic acid biosynthesis > myo-inositol oxidation pathway (MIOP)
